Organism: Mus musculus (translated from human by orthology)

Regulation collected from pathway and interaction resources:
Binding partners, no direction known: Ssc5d [HuRI, IntAct; PMID 25416956, 32296183]

Target: Sec23ip
Identifier: A0A0U1RPB3